Biotin metabolism in unclassified Clostridiales 4 (metagenomic species pangenome msp_0899)
Subsystem of Gut microbiome atlas model msp_0899, a genome-scale metabolic model of unclassified Clostridiales 4 (metagenomic species pangenome msp_0899). It holds 3 reactions.
The model file names no subsystems; reactions are grouped by the subsystem or pathway that their identifiers have in BiGG, VMH, KEGG or MetaCyc, so a group may be only a fragment of its pathway.

1. Biotin:CoA ligase (AMP-forming), EC 6.2.1.11, 6.3.4.9, 6.3.4.10, 6.3.4.11, 6.3.4.15
   PPi + Biotinyl-5-AMP => ATP + H+ + BIOT  (cytosol)

2. 6-Carboxyhexanoyl-CoA:L-alanine C-carboxyhexanoyltransferase, EC 2.3.1.47
   L-Alanine + H+ + Pimeloyl-CoA => CoA + CO2 + 8-Amino-7-oxononanoate  (cytosol)

3. Biotinyl-5'-AMP:apo-[carboxylase] ligase (AMP-forming), EC 6.3.4.9, 6.3.4.10, 6.3.4.11, 6.3.4.15
   Biotinyl-5-AMP + Apo-[carboxylase] => AMP + Holo-[carboxylase]  (cytosol)